Protein lipoylation via endogenous pathway in Kushneria phyllosphaerae

Class: Protein modification. Proteins placed by automatic annotation (unreviewed entries).

Sub-pathway: protein N(6)-(lipoyl)lysine from octanoyl-[acyl-carrier-protein]
Step 1 of 2: lipoyl(octanoyl) transferase (EC 2.3.1.181). Genes: lipB (KSP9073_01243, A0A2R8CK25)
  octanoyl-[ACP] + L-lysyl-[protein] = N(6)-octanoyl-L-lysyl-[protein] + holo-[ACP] + H(+) [RHEA:17665]
Step 2 of 2: lipoyl synthase (EC 2.8.1.8). Genes: lipA (KSP9073_01242, A0A2R8CK05)
  [[Fe-S] cluster scaffold protein carrying a second [4Fe-4S](2+) cluster] + N(6)-octanoyl-L-lysyl-[protein] + 2 oxidized [2Fe-2S]-[ferredoxin] + 2 S-adenosyl-L-methionine + 4 H(+) = [[Fe-S] cluster scaffold protein] + N(6)-[(R)-dihydrolipoyl]-L-lysyl-[protein] + 4 Fe(3+) + 2 hydrogen sulfide + 2 5'-deoxyadenosine + 2 L-methionine + 2 reduced [2Fe-2S]-[ferredoxin] [RHEA:16585]
